Organism: Calamus simplicifolius
Source: MapMan bin assignment (PLAZA 5.0)

Genes assigned to this bin (3):
- CALSI_Maker00040947
- CALSI_Maker00001687
- CALSI_Maker00028363

MapMan bin: Protein homeostasis > ubiquitin-proteasome system > membrane-associated protein degradation > CDC48-NPL4-UFD1 chaperone complex > component UFD1
Identifier: 19.2.4.1.2
Parent bin: Protein homeostasis > ubiquitin-proteasome system > membrane-associated protein degradation > CDC48-NPL4-UFD1 chaperone complex
